Response to Aluminum stress

Organism: Cucumis sativus
Source: Plant Reactome R-CSA-9639136; GO: response to aluminum ion (GO:0010044)

Inferred computationally, by protein orthology, from the curated rice pathway; names of forms and residue numbers follow that pathway's proteins.

Part of: Response to heavy metals

Steps (the source gives no order; links and order are inferred where one step's product is used by another):

1. Influx of Al3+
Al3+ [extracellular region] => Al3+ [cytosol]
Enzyme or catalyst: LOC101219356 [plasma membrane], aluminum ion transmembrane transporter activity
Where:
  Al3+ = aluminium(3+)
Leads to: step 2

2. Sequesteration of Al
Al3+ [cytosol] => Al3+ [plant-type vacuole lumen]
Enzyme or catalyst: LOC101206026 [plant-type vacuole membrane], ABC-type transporter activity

3. Efflux of UDP-Glucose
UDP-Glc [cytosol] => UDP-Glc [extracellular region]
Enzyme or catalyst: STAR1:STAR2 [plasma membrane], UDP-glucose transmembrane transporter activity
Where:
  UDP-Glc = UDP-alpha-D-glucose(2-)
  STAR1:STAR2 = complex of LOC101202951, LOC101208138

4. Influx of Mg++
Mg2+ [extracellular region] => Mg2+ [cytosol]
Enzyme or catalyst: LOC101213978 [plasma membrane], magnesium ion transmembrane transporter activity

5. Efflux of citrate
CIT [cytosol] => CIT [extracellular region]
Enzyme or catalyst: Homologues of FRDL2 [plasma membrane], citrate transmembrane transporter activity
Where:
  CIT = citrate(3-)
  Homologues of FRDL2 = any of Csa_4G291900, Csa_3G696860, Csa_7G428170

Members (8): Csa_3G696860, Csa_4G291900, Csa_7G428170, LOC101202951, LOC101206026, LOC101208138, LOC101213978, LOC101219356